One subsystem of Path2Models BMID000000141157, a genome-scale metabolic model of Rickettsia africae (strain ESF-5): 4 reactions and 1 gene.
The model assigns no subsystems; reactions are grouped by the KEGG pathway of their KEGG reaction, so a group may be only a fragment of its pathway. Arrows are two-way because the pipeline did not curate directions.

1. 1D-myo-Inositol 3-phosphate phosphohydrolase, EC 3.1.3.25
   H2O + 1D-myo-inositol 3-phosphate(2-) <=> myo-inositol + phosphate  (intracellular)
   Genes: RAF_ORF0300

2. 1D-myo-Inositol 4-phosphate phosphohydrolase, EC 3.1.3.25
   H2O + 1D-myo-inositol 4-phosphate(2-) <=> myo-inositol + phosphate  (intracellular)
   Genes: RAF_ORF0300

3. 1D-myo-Inositol 1-phosphate phosphohydrolase, EC 3.1.3.25
   H2O + 1D-myo-inositol 1-phosphate(2-) <=> myo-inositol + phosphate  (intracellular)
   Genes: RAF_ORF0300

4. D-glyceraldehyde-3-phosphate aldose-ketose-isomerase, EC 5.3.1.1
   glycerone phosphate <=> D-glyceraldehyde 3-phosphate  (intracellular)

Subsystem: Inositol phosphate metabolism